Organism: Thermaerobacillus caldiproteolyticus. Proteins placed by automatic annotation (unreviewed entries).

Member: N-acetylmuramic acid 6-phosphate etherase (EC 4.2.1.126). Genes: murQ (HNR31_002907, A0A7V9Z8R3)
  N-acetyl-D-muramate 6-phosphate + H2O = N-acetyl-D-glucosamine 6-phosphate + (R)-lactate [RHEA:26410]

Pathway: N-acetylmuramate degradation (amino-sugar metabolism) in Thermaerobacillus caldiproteolyticus.
